Pathway: Galactose metabolism - Xanthomonas phaseoli
KEGG pathway xph00052
Organism: Xanthomonas phaseoli (Prokaryotes > Bacteria > other Gammaproteobacteria > Xanthomonas)
Derived from the reference map by orthology, which does not show that the pathway is active here.
Class: Metabolism > Carbohydrate metabolism

Galactonate degradation, De Ley-Doudoroff pathway, galactonate => glycerate-3P (module M00552, complete in this genome)
1) D-Galactonate => 2-Dehydro-3-deoxy-D-galactonate. D-Galactonate <=> 2-Dehydro-3-deoxy-D-galactonate + H2O (R03033, EC 4.2.1.6). Catalysed by galactonate dehydratase: dgoD (XppCFBP6546_19115).
2) 2-Dehydro-3-deoxy-D-galactonate => 2-Dehydro-3-deoxy-6-phospho-D-galactonate. ATP + 2-Dehydro-3-deoxy-D-galactonate <=> ADP + 2-Dehydro-3-deoxy-6-phospho-D-galactonate (R03387, EC 2.7.1.58). Catalysed by 2-dehydro-3-deoxygalactonokinase: XppCFBP6546P_19105 (XppCFBP6546_19105).
3) 2-Dehydro-3-deoxy-6-phospho-D-galactonate => D-Glyceraldehyde 3-phosphate. 2-Dehydro-3-deoxy-6-phospho-D-galactonate <=> Pyruvate + D-Glyceraldehyde 3-phosphate (R01064, EC 4.1.2.21). Catalysed by 2-dehydro-3-deoxyphosphogalactonate aldolase: XppCFBP6546P_19120 (XppCFBP6546_19120).
4) D-Glyceraldehyde 3-phosphate => 3-Phospho-D-glyceroyl phosphate. D-Glyceraldehyde 3-phosphate + Orthophosphate + NAD+ <=> 3-Phospho-D-glyceroyl phosphate + NADH + H+ (R01061, EC 1.2.1.12). Catalysed by glyceraldehyde 3-phosphate dehydrogenase (phosphorylating): gap (XppCFBP6546_17485).
5) 3-Phospho-D-glyceroyl phosphate => 3-Phospho-D-glycerate. ATP + 3-Phospho-D-glycerate <=> ADP + 3-Phospho-D-glyceroyl phosphate (R01512, EC 2.7.2.3). Catalysed by phosphoglycerate kinase: XppCFBP6546P_17520 (XppCFBP6546_17520).

Further reactions
- D-Galactose <=> alpha-D-Galactose (R10619, EC 5.1.3.3). Catalysed by aldose 1-epimerase: XppCFBP6546P_05050 (XppCFBP6546_05050).
- D-Tagatose 6-phosphate <=> D-Tagatose 1,6-bisphosphate. D-Tagatose 6-phosphate + ATP <=> D-Tagatose 1,6-bisphosphate + ADP (R03236, EC 2.7.1.11). Catalysed by ATP-dependent phosphofructokinase / diphosphate-dependent phosphofructokinase: XppCFBP6546P_17005 (XppCFBP6546_17005).
- D-Galactose => D-Galactono-1,4-lactone. D-Galactose + NAD+ <=> D-Galactono-1,4-lactone + NADH + H+ (R01094, EC 1.1.1.48). Catalysed by D-galactose 1-dehydrogenase: XppCFBP6546P_07460 (XppCFBP6546_07460).
- D-Galactose => D-Galactono-1,4-lactone. D-Galactose + NADP+ <=> D-Galactono-1,4-lactone + NADPH + H+ (R01097, EC 1.1.1.48). Catalysed by D-galactose 1-dehydrogenase: XppCFBP6546P_07460.
- Lactose => alpha-D-Glucose + D-Galactose. Lactose + H2O <=> alpha-D-Glucose + D-Galactose (R01678, EC 3.2.1.23). Catalysed by beta-galactosidase: XppCFBP6546P_04920 (XppCFBP6546_04920), XppCFBP6546P_13080 (XppCFBP6546_13080).
- alpha-D-Glucose <=> alpha-D-Glucose 6-phosphate. ATP + alpha-D-Glucose <=> ADP + alpha-D-Glucose 6-phosphate (R01786, EC 2.7.1.2). Catalysed by glucokinase: XppCFBP6546P_01925 (XppCFBP6546_01925), XppCFBP6546P_03205 (XppCFBP6546_03205), XppCFBP6546P_20415 (XppCFBP6546_20415).
- Galactan => D-Galactose. Galactan + H2O <=> D-Galactose + Galactan (R01105, EC 3.2.1.23). Catalysed by beta-galactosidase: XppCFBP6546P_04920, XppCFBP6546P_13080; beta-galactosidase: XppCFBP6546P_03015 (XppCFBP6546_03015).
- Sucrose => D-Glucose + D-Fructose. Sucrose + H2O <=> D-Fructose + D-Glucose (R00801, EC 3.2.1.20). Catalysed by alpha-glucosidase: XppCFBP6546P_17655 (XppCFBP6546_17655), XppCFBP6546P_19380 (XppCFBP6546_19380), XppCFBP6546P_19400 (XppCFBP6546_19400).
- D-Glucose 1-phosphate <=> UDP-glucose. UTP + D-Glucose 1-phosphate <=> Diphosphate + UDP-glucose (R00289, EC 2.7.7.9). Catalysed by UTP--glucose-1-phosphate uridylyltransferase: galU (XppCFBP6546_01565).
- D-Glucose 1-phosphate <=> alpha-D-Glucose 6-phosphate (R00959, EC 5.4.2.2). Catalysed by phosphomannomutase / phosphoglucomutase: XppCFBP6546P_14840 (XppCFBP6546_14840), XppCFBP6546P_16440 (XppCFBP6546_16440).

Compounds on the reference map, across all species
UDP-glucose; D-Glucose; UDP-alpha-D-galactose; D-Fructose 6-phosphate; Sucrose; D-Fructose; D-Glucose 1-phosphate; Glycerone phosphate; Glycerol; D-Glyceraldehyde 3-phosphate; D-Galactose; myo-Inositol; D-Mannose; Lactose; alpha-D-Glucose; alpha-D-Galactose 1-phosphate; Raffinose; D-Glyceraldehyde; alpha-D-Glucose 6-phosphate; D-Sorbitol; D-Tagatose; D-Galactonate; alpha-D-Galactose; D-Tagatose 6-phosphate; D-Galactose 6-phosphate; N-Acetyl-D-galactosamine; 2-Dehydro-3-deoxy-D-galactonate; alpha-D-Galactosyl-(1->3)-1D-myo-inositol; 2-Dehydro-3-deoxy-6-phospho-D-galactonate; Stachyose; Galactitol; D-Galactosamine; D-Galactono-1,5-lactone; D-Galactono-1,4-lactone; UDP-alpha-D-galactofuranose; D-Tagatose 1,6-bisphosphate; Lactose 6'-phosphate; Melibiitol; Epimelibiose; 3-beta-D-Galactosyl-sn-glycerol; Melibiose; D-Gal alpha 1->6D-Gal alpha 1->6D-Glucose; Galactan; Galactitol 1-phosphate; N-Acetyl-D-galactosamine 6-phosphate; D-Galactosamine 6-phosphate

Modules complete in this genome
- Galactonate degradation, De Ley-Doudoroff pathway, galactonate => glycerate-3P (M00552)

Related pathways
- Glycolysis / Gluconeogenesis; Pentose phosphate pathway; Pentose and glucuronate interconversions; Fructose and mannose metabolism; Amino sugar and nucleotide sugar metabolism
